Adenosylcobalamin biosynthesis in Phenylobacterium kunshanense

Class: Cofactor biosynthesis. Proteins placed by automatic annotation (unreviewed entries).

Sub-pathway: adenosylcobalamin from cob(II)yrinate a,c-diamide
Step 2 of 7: corrinoid adenosyltransferase (EC 2.5.1.17). Genes: DJ019_19915 (A0A328B894)
  2 cob(II)alamin + reduced [electron-transfer flavoprotein] + 2 ATP = 2 adenosylcob(III)alamin + 2 triphosphate + oxidized [electron-transfer flavoprotein] + 3 H(+) [RHEA:28671]
  2 cob(II)yrinate a,c diamide + reduced [electron-transfer flavoprotein] + 2 ATP = 2 adenosylcob(III)yrinate a,c-diamide + 2 triphosphate + oxidized [electron-transfer flavoprotein] + 3 H(+) [RHEA:11528]
